# Nitrogen metabolism - Meyerozyma guilliermondii
KEGG pathway pgu00910
Organism: Meyerozyma guilliermondii (Eukaryotes > Fungi > Ascomycetes > Pichiomycetes)
Genes are placed on KEGG's reference pathway by orthology. The organism may not use every step.
Class: Metabolism > Energy metabolism

## Reactions
  Ammonia => L-Glutamine. ATP + L-Glutamate + Ammonia <=> ADP + Orthophosphate + L-Glutamine (R00253, EC 6.3.1.2). Catalysed by glutamine synthetase: PGUG_01083.
  L-Glutamate <=> Ammonia. L-Glutamate + NAD+ + H2O <=> 2-Oxoglutarate + Ammonia + NADH + H+ (R00243, EC 1.4.1.2). Catalysed by glutamate dehydrogenase: PGUG_03730.
  L-Glutamate <=> Ammonia. L-Glutamate + NADP+ + H2O <=> 2-Oxoglutarate + Ammonia + NADPH + H+ (R00248, EC 1.4.1.4). Catalysed by glutamate dehydrogenase (NADP+): PGUG_03895.
  CO2 => HCO3-. HCO3- + H+ <=> CO2 + H2O (R10092, EC 4.2.1.1). Catalysed by carbonic anhydrase: PGUG_01904.
  2-Nitropropane => Nitrite. Ethylnitronate + Oxygen + Reduced FMN <=> Acetaldehyde + Nitrite + FMN + H2O (R00025, EC 1.13.12.16). Catalysed by nitronate monooxygenase: PGUG_03495.
  Formamide => Ammonia + Formate. Formamide + H2O <=> Formate + Ammonia (R00524, EC 3.5.1.49). Catalysed by formamidase: PGUG_05161.
  Nitrile => Ammonia. Nitrile + 2 H2O <=> Carboxylate + Ammonia (R00540, EC 3.5.5.1). Catalysed by nitrilase: PGUG_04845, PGUG_04844.
